Organism: Carica papaya
Source: MapMan bin assignment (PLAZA 5.0)

Genes assigned to this bin (1):
- Cpa.g.sc62.153

MapMan bin: Protein biosynthesis > organelle machinery > mitochondrial ribosome > large ribosomal subunit proteome > component mtRPL27
Identifier: 17.7.1.1.24
Parent bin: Protein biosynthesis > organelle machinery > mitochondrial ribosome > large ribosomal subunit proteome
